# Phosphonate and phosphinate metabolism - Oenanthe melanoleuca (Eastern black-eared wheatear)
KEGG pathway oma00440
Organism: Oenanthe melanoleuca (Eastern black-eared wheatear) (Eukaryotes > Animals > Birds > Passeriformes)
The steps and any description are KEGG's general ones. This genome's genes are matched to them by orthology.
Class: Metabolism > Metabolism of other amino acids

Reactions:
* 2-Aminoethylphosphonate => CMP-2-aminoethylphosphonate. CTP + 2-Aminoethylphosphonate <=> Diphosphate + CMP-2-aminoethylphosphonate (R04247, EC 2.7.7.14). Catalysed by ethanolamine-phosphate cytidylyltransferase: PCYT2 (130260417).
* CMP-2-aminoethylphosphonate => Diacylglyceryl-2-aminoethylphosphonate. CMP-2-aminoethylphosphonate + 1,2-Diacyl-sn-glycerol <=> CMP + Diacylglyceryl-2-aminoethylphosphonate (R04920, EC 2.7.8.1). Catalysed by ethanolaminephosphotransferase: 130249221, SELENOI (130250765); choline/ethanolamine phosphotransferase: CEPT1 (130263785).
* N-Trimethyl-2-aminoethylphosphonate => CMP-N-trimethyl-2-aminoethylphosphonate. CTP + N-Trimethyl-2-aminoethylphosphonate <=> Diphosphate + CMP-N-trimethyl-2-aminoethylphosphonate (R02590, EC 2.7.7.15). Catalysed by choline-phosphate cytidylyltransferase: PCYT1A (130256557), PCYT1B (130260342).
* CMP-N-trimethyl-2-aminoethylphosphonate => Diacylglyceryl-N-trimethyl-2-aminoethylphosphonate. CMP-N-trimethyl-2-aminoethylphosphonate + 1,2-Diacyl-sn-glycerol <=> CMP + Diacylglyceryl-N-trimethyl-2-aminoethylphosphonate (R04922, EC 2.7.8.2). Catalysed by diacylglycerol cholinephosphotransferase: CHPT1 (130262477); choline/ethanolamine phosphotransferase: CEPT1.
